One subsystem of AGORA2 Catabacter hongkongensis HKU16, a genome-scale metabolic model of Catabacter hongkongensis HKU16, version 2.01: 4 reactions and 2 genes.

1. a-galactosidase (stachyose), EC 3.2.1.22
   H2O + Stachyose ⇌ D-Galactose + Raffinose  (cytosol)
   Genes: CHK_RS03940

2. Raffinose galactohydrolase, EC 3.2.1.22
   H2O + Raffinose → D-Galactose + Sucrose  (cytosol)
   Genes: CHK_RS03940

3. raffinose hydrolyzing enzyme, EC 3.2.1.26
   H2O + Raffinose → D-Fructose + Melibiose  (cytosol)
   Genes: CHK_RS11060

4. a-galactosidase (melibiose), EC 3.2.1.22
   H2O + Melibiose → D-Galactose + D-glucose  (cytosol)
   Genes: CHK_RS03940

Genes: CHK_RS03940, CHK_RS11060

Subsystem: Plant polysaccharide degradation